LPS lipid A biosynthesis in Candidatus Cloacimonas acidaminivorans str. Evry

Class: Bacterial outer membrane biogenesis. Proteins placed by automatic annotation (unreviewed entries).

Member: UDP-3-O-(3-hydroxymyristoyl)glucosamine N-acyltransferase (EC 2.3.1.191). Genes: lpxD (CLOAM1382, B0VJ34)
  a UDP-3-O-[(3R)-3-hydroxyacyl]-alpha-D-glucosamine + a (3R)-hydroxyacyl-[ACP] = a UDP-2-N,3-O-bis[(3R)-3-hydroxyacyl]-alpha-D-glucosamine + holo-[ACP] + H(+) [RHEA:53836]
